Organism: Agaricicola taiwanensis. Proteins placed by automatic annotation (unreviewed entries).

Other members. Genes: lspA (GCM10007276_09610, A0A8J2YG81)

Pathway: lipoprotein biosynthesis (signal peptide cleavage) (protein modification) in Agaricicola taiwanensis.
